One subsystem of AGORA2 Schwartzia succinivorans DSM 10502, a genome-scale metabolic model of Schwartzia succinivorans DSM 10502, version 2.01: 10 reactions and 9 genes.

1. acyl-carrier protein synthase, EC 2.7.8.7
   apoprotein + Coenzyme A -> acyl carrier protein + proton + adenosine 3,5-bismonophosphate(4-)  (cytosol)
   Genes: BUA83_RS10615
   MetaNetX MNXR81542

2. 3-methyl-2-oxobutanoate hydroxymethyltransferase, EC 2.1.2.11
   3-methyl-2-oxobutanoate + Water + 5,10-Methylenetetrahydrofolate -> 2-Dehydropantoate + 5,6,7,8-Tetrahydrofolate  (cytosol)
   Genes: BUA83_RS12015
   MetaNetX MNXR3626

3. 2 dehydropantoate 2 reductase, EC 1.1.1.169
   2-Dehydropantoate + proton + Nicotinamide adenine dinucleotide phosphate - reduced <-> Nicotinamide adenine dinucleotide phosphate + (R)-Pantoate  (cytosol)
   Genes: BUA83_RS02910 or BUA83_RS09545
   MetaNetX MNXR1788

4. pantothenate synthase, EC 6.3.2.1
   beta-alanine + ATP + (R)-Pantoate -> AMP + proton + (R)-Pantothenate + Diphosphate  (cytosol)
   Genes: BUA83_RS03450
   MetaNetX MNXR4088

5. Pantothenate Kinase, EC 2.7.1.33
   ATP + (R)-Pantothenate -> D-4-Phosphopantothenate + ADP + proton  (cytosol)
   Genes: BUA83_RS12080
   Rhea 16376; KEGG R03018; MetaNetX MNXR103050

6. Phosphopantothenate-Cysteine Ligase, EC 6.3.2.-, 6.3.2.5
   D-4-Phosphopantothenate + ATP + L-cysteine -> N-((R)-4-Phosphopantothenoyl)-L-cysteine + AMP + proton + Diphosphate  (cytosol)
   Genes: BUA83_RS06330
   Rhea 25159; KEGG R04230; MetaNetX MNXR103120

7. Phosphopantothenoylcysteine Decarboxylase, EC 4.1.1.36
   N-((R)-4-Phosphopantothenoyl)-L-cysteine + proton -> Carbon dioxide + Pantetheine 4-phosphate  (cytosol)
   Genes: BUA83_RS06330 and BUA83_RS06330
   Rhea 16796; KEGG R03269; MetaNetX MNXR103098

8. Phosphopantetheine Adenylyltransferase (Ec 2.7.7.3)
   ATP + proton + Pantetheine 4-phosphate -> Dephospho-CoA + Diphosphate  (cytosol)
   Genes: BUA83_RS01650
   MetaNetX MNXR4514

9. Dephospho Coenzyme A Kinase, EC 2.7.1.24
   ATP + Dephospho-CoA -> ADP + Coenzyme A + proton  (cytosol)
   Genes: BUA83_RS02470
   Rhea 18248; KEGG R00130; MetaNetX MNXR97762

10. (R)-4-Phosphopantothenate:L-Cysteine Ligase Ec:6.3.2.5
   D-4-Phosphopantothenate + CTP + L-cysteine -> N-((R)-4-Phosphopantothenoyl)-L-cysteine + CMP + proton + Diphosphate  (cytosol)
   Genes: BUA83_RS06330
   MetaNetX MNXR4400

Subsystem: CoA synthesis